Lipids in Oceanococcus atlanticus 22II S10r2
Subsystem of EMBL GEMs Oceanococcus atlanticus 22II S10r2, a genome-scale metabolic model of Oceanococcus atlanticus 22II S10r2. It holds 3 reactions and 3 genes.
The model file names no subsystems; reactions are grouped by the subsystem or pathway that their identifiers have in BiGG, VMH, KEGG or MetaCyc, so a group may be only a fragment of its pathway.

1. Acetyl CoA C acyltransferase  dodecanoyl CoA (ACACT6r_1)
   Acetyl-CoA + Dodecanoyl CoA n C120CoA ⇌ 3-Oxotetradecanoyl-CoA + CoA  (cytosol)

2. Acyl CoA dehydrogenase  2 methylbutnoyl CoA (ACOAD20), EC 1.3.99.2
   O2 + 2 2-Methylbutanoyl-CoA → 2 H2O + 2 Trans-2-Methylbut-2-enoyl-CoA  (cytosol)
   Genes: WP_083559116.1

3. Acyl CoA dehydrogenase  dodecanoyl CoA (ACOAD5_1)
   NAD+ + Dodecanoyl CoA n C120CoA ⇌ H+ + NADH + Trans Dodec 2 enoyl CoA  (cytosol)
   Genes: WP_083559617.1 or WP_083562355.1

Genes: WP_083559116.1, WP_083559617.1, WP_083562355.1